Carbohydrate-active enzymes of one genome, by CAZy family (locus or protein name [GenBank protein]).
Glycoside Hydrolases (GH) in 216 proteins; GlycosylTransferases (GT) in 95 proteins; Polysaccharide Lyases (PL) in 10 proteins; Carbohydrate Esterases (CE) in 37 proteins; Auxiliary Activitys (AA) in 106 proteins; Carbohydrate-Binding Modules (CBM) in 80 proteins

GH1 (1): unnamed protein product [CAP69093.1]
GH2 (7): unnamed protein product [CAP59820.1]; Pa_1_5180 (BgaD) [DAA35011.1]; unnamed protein product (fragment) [CAP61774.1]; unnamed protein product [CAP66718.1]; Pa_1_18330 [CAP67962.1]; unnamed protein product [CAP70161.1]; Pa_5_10470 [CAP65831.1]
GH3 (11): Pa_1_4810 [CAP60165.1]; unnamed protein product [CAP62020.1]; unnamed protein product [CAP64656.1]; unnamed protein product [CAP65606.1]; unnamed protein product [CAP66449.1]; unnamed protein product [CAP66618.1]; Pa_7_3190 [CAP68372.1]; Pa_2_9330 [CAP73569.1]; unnamed protein product [CAP73666.1]; Pa_3_590 [CAP61089.1]; unnamed protein product [CAP69216.1]
GH5 (11): Pa_1_2850 [CAP59961.1]; Pa_3_10640 [CAP61340.1]; unnamed protein product [CAP61800.1]; unnamed protein product [CAP64662.1]; unnamed protein product (fragment) [CAP65052.1]; unnamed protein product [CAP66605.1]; Pa_7_11010 [CAP69143.1]; endo-β-1,4-mannanase (PaMan5A; Pa_6_490) [CAP71606.1]; unnamed protein product [CAP73319.1]; ORF [CDP27084.1]; Pa_0_1530 [CDP29209.1]
GH6 (2): endo-β-1,4-glucanase (PaCel6B;Pa_2_13800) [CAP60981.1]; processive endo-β-1,4-glucanase (PaCel6C;Pa_4_2420) [CAP61669.1]
GH6+CBM1 (1): Pa_4_550 (PaCel6D) [CAP61420.1]
GH7 (5): Pa_1_7520 [CAP60457.1]; Pa_4_1170 [CAP61495.1]; Pa_5_12770 (fragment) [CAP62187.1]; Pa_4_5140 [CAP67010.1]; Pa_6_11480 [CAP67494.1]
GH7+CBM1 (1): Pa_3_730 [CAP61105.1]
GH10 (6): Pa_4_2050 [CAP61605.1]; Pa_5_10290 [CAP65811.1]; Pa_4_4530 [CAP67073.1]; Pa_7_4370 [CAP68243.1]; Pa_2_4290 [CAP73005.1]; Pa_2_10280 [CAP73667.1]
GH10+CBM1 (1): Pa_5_12430 [CAP62292.1]
GH11 (5): Pa_1_1010 [CDP22289.1]; Pa_1_250 [CAP59731.1]; Pa_5_6810 [CAP65097.1]; Pa_6_6400 [CAP71681.1]; Pa_3_10360 [CAP70985.1]
GH11+CBM1 (1): endo-β-1,4-xylanase (Pa_2_13730) [CAP60973.1]
GH12 (2): Pa_4_6020 [CAP66908.1]; Pa_7_3370 [CAP68354.1]
GH13 (4): unnamed protein product [CAP61822.1]; unnamed protein product [CAP70916.1]; ORF [CDP23984.1]; ORF [CDP29184.1]
GH13+CBM20 (1): Pa_1_12690 [CAP69613.1]
GH13+GH133 (1): unnamed protein product [CAP60319.1]
GH13+GT5 (2): unnamed protein product [CAP61823.1]; unnamed protein product [CAP62025.1]
GH15 (1): unnamed protein product [CAP69519.1]
GH15+CBM20 (2): Pa_3_3770 [CAP70294.1]; Pa_3_4910 [CDP27005.1]
GH16 (13): unnamed protein product [CAP60948.1]; Pa_4_870 [CAP61459.1]; Pa_6_10540 [CAP65562.1]; unnamed protein product [CAP65576.1]; unnamed protein product [CAP65600.1]; Pa_4_7400 [CAP66761.1]; unnamed protein product [CAP68982.1]; ORF [CAP72727.1]; unnamed protein product (fragment) [CAP69281.1]; Pa_1_12220 [CAP69564.1]; ORF (fragment) [CDP26216.1]; Putative Glycoside Hydrolase Family 16 [CDP32289.1]; Putative Glycoside Hydrolase Family 16 (fragment) [CDP23301.1]
GH17 (4): Pa_7_1340 [CAP65657.1]; unnamed protein product [CAP67704.1]; unnamed protein product [CAP69574.1]; unnamed protein product [CAP70307.1]
GH18 (9): Pa5G0016 [CAD60603.1]; unnamed protein product [CAP61942.1]; Pa_5_3290 [CAP64773.1]; unnamed protein product [CAP64830.1]; unnamed protein product (fragment) [CAP72662.1]; unnamed protein product [CAP73545.1]; unnamed protein product [CAP69220.1]; unnamed protein product [CAP70094.1]; ORF [CDP22543.1]
GH18+CBM1 (1): Pa_6_6990 (fragment) [CAP71747.1]
GH18+CBM50 (1): Pa_1_19950 [CAP68130.1]
GH20 (1): Pa_1_9530 [CAP69287.1]
GH24 (1): unnamed protein product [CAP67505.1]
GH27 (2): Pa_5_6680 [CAP65080.1]; unnamed protein product [CAP71790.1]
GH30 (3): unnamed protein product [CAP64775.1]; Pa_5_3770 [CAP64828.1]; Putative Glycoside Hydrolase Family 5 [CDP31966.1]
GH31 (5): unnamed protein product [CAP61969.1]; α-1,3-glucosidase (PAG;Pa_2_60) [CAP72574.1]; Pa_2_9010 [CAP73528.1]; unnamed protein product [CAP70184.1]; ORF [CDP23003.1]
GH35 (1): unnamed protein product [CAP67543.1]
GH36 (1): ORF [CDP27584.1]
GH37 (2): unnamed protein product [CAP59879.1]; unnamed protein product [CAP73650.1]
GH38 (1): unnamed protein product [CAP69371.1]
GH43 (6): unnamed protein product [CAP59767.1]; unnamed protein product (fragment) [CAP65821.1]; Pa_4_7540 [CAP66747.1]; unnamed protein product [CAP66960.1]; Putative xylosidase/arabinosidase [CDP24494.1]; ORF [CDP25259.1]
GH43+CBM35 (1): unnamed protein product [CAP62345.1]
GH43+CBM42 (1): unnamed protein product [CAP62335.1]
GH43+CBM6 (1): unnamed protein product [CAP65087.1]
GH43+CBM91 (2): unnamed protein product [CAP61087.1]; Pa_5_10430 [CDP30310.1]
GH43+CBMnc (1): unnamed protein product [CAP66759.1]
GH45 (1): Pa_1_11070 [CAP69443.1]
GH45+CBM1 (1): Pa_4_1710 [CAP61565.1]
GH47 (9): unnamed protein product [CAP60420.1]; ORF [CAP60901.1]; unnamed protein product (fragment) [CAP64664.1]; unnamed protein product [CAP66504.1]; unnamed protein product [CAP66683.1]; unnamed protein product [CAP71589.1]; unnamed protein product [CAP73076.1]; unnamed protein product [CAP69486.1]; ORF [CDP22661.1]
GH51 (1): α-L-arabinofuranosidase 51A (PaAbf51A; Pa_5_11670) [CAP62201.1]
GH53 (1): unnamed protein product [CAP67782.1]
GH55 (7): unnamed protein product (fragment) [CAP59705.1]; unnamed protein product (fragment) [CAP65594.1]; Pa_4_9580 [CAP66532.1]; unnamed protein product [CAP67037.1]; unnamed protein product [CAP67893.1]; Pa_7_3600 [CAP68327.1]; ORF [CDP25165.1]
GH62 (1): α-L-arabinofuranosidase (PaAbf62A; Pa_0_1370) [CAP62336.1]
GH62+CBM1 (1): Pa_5_11250 [CAP65929.1]
GH63 (1): ORF [CDP25594.1]
GH64 (1): unnamed protein product [CAP73455.1]
GH67 (1): Pa_5_11170 [CAP65920.1]
GH71 (2): unnamed protein product [CAP61754.1]; unnamed protein product [CAP67746.1]
GH71+CBM24+CBM24 (1): Pa_6_7460 [CAP71798.1]
GH72 (5): unnamed protein product [CAP61871.1]; Pa_6_9520 [CAP65450.1]; unnamed protein product [CAP72732.1]; unnamed protein product [CAP70736.1]; unnamed protein product [CAP70873.1]
GH72+CBM43 (1): unnamed protein product [CAP73016.1]
GH74+CBM1 (1): Pa_4_7820 [CAP66717.1]
GH75 (1): unnamed protein product [CAP59699.1]
GH76 (9): Pa_5_2780 [CAP61818.1]; unnamed protein product [CAP65200.1]; unnamed protein product [CAP67249.1]; Pa_1_23700 [CAP67367.1]; Pa_1_19460 [CAP68082.1]; unnamed protein product [CAP71827.1]; Pa_2_9880 [CAP73625.1]; ORF [CDP26190.1]; ORF [CDP26767.1]
GH78 (1): Pa_2_3190 [CAP72888.1]
GH79 (3): unnamed protein product [CAP59870.1]; unnamed protein product [CAP60949.1]; unnamed protein product [CAP64824.1]
GH81 (1): unnamed protein product [CAP66697.1]
GH92 (2): unnamed protein product [CAP65423.1]; unnamed protein product [CAP66571.1]
GH93 (3): Pa_4_480 [CAP61411.1]; unnamed protein product [CAP61824.1]; unnamed protein product [CAP62021.1]
GH94 (1): Pa_5_12590 [CAP62145.1]
GH114 (1): ORF [CDP27978.1]
GH115 (3): Pa_5_11520 [CDP30178.1]; Pa_2_5350 [CAP73120.1]; Pa_4_1210 [CDP27858.1]
GH125 (4): Pa_6_1240 [CAP71519.1]; Pa_1_9310 [CAP69265.1]; Pa_4_780 (fragment) [CAP61449.1]; ORF [CDP28302.1]
GH128 (3): Pa_3_550 [CAP61084.1]; Pa_3_6630 [CAP70599.1]; ORF [CDP24869.1]
GH131 (1): unnamed protein product [CAP68633.1]
GH131+CBM1 (1): bifunctional exo-β-1,3-glucanase and endo-β-1,4-glucanase (PaGluc131A; Pa_3_10940) [AFQ89876.1]
GH132 (2): unnamed protein product [CAP67803.1]; unnamed protein product [CAP71487.1]
GH135 (1): Pa_4_2219 / PODANS_4_2219 [CAP61623.1]
GH154 (2): Putative protein of unknown function [CDP25546.1]; PODANS_2_5570 (fragment) [CAP73144.1]
GHnc (4): unnamed protein product [CAP59848.1]; Pa_2_13000 [CAP73947.1]; unnamed protein product (fragment) [CAP70110.1]; unnamed protein product [CAP70748.1]
GT1 (8): unnamed protein product [CAP60383.1]; unnamed protein product [CAP61252.1]; Pa_5_10190 [CAP64755.1]; unnamed protein product [CAP65070.1]; unnamed protein product [CAP65310.1]; unnamed protein product [CAP61694.1]; unnamed protein product (fragment) [CAP70566.1]; Putative Glycosyltransferase Family 1 [CDP32114.1]
GT2 (16): unnamed protein product [CAP59688.1]; unnamed protein product [CAP59855.1]; unnamed protein product (fragment) [CAP61574.1]; unnamed protein product [CAP67429.1]; unnamed protein product [CAP67959.1]; unnamed protein product [CAP68353.1]; unnamed protein product [CAP72673.1]; unnamed protein product [CAP73326.1]; Pa_2_12490 [CAP73895.1]; unnamed protein product [CAP61206.1]; unnamed protein product [CAP69576.1]; unnamed protein product [CAP70250.1]; unnamed protein product [CAP70251.1]; ORF [CDP26640.1]; ORF [CDP26959.1]; Putative Glycosyltransferase Family 2 [CDP30616.1]
GT3 (1): unnamed protein product [CAP73770.1]
GT4 (6): unnamed protein product [CAP61619.1]; unnamed protein product [CAP61931.1]; unnamed protein product [CAP71085.1]; unnamed protein product [CAP70865.1]; unnamed protein product [CAP70952.1]; ORF [CDP28723.1]
GT8 (3): unnamed protein product [CAP61464.1]; unnamed protein product [CAP73167.1]; Pa_2_12780 [CAP73925.1]
GT15 (5): unnamed protein product [CAP65329.1]; unnamed protein product [CAP65730.1]; unnamed protein product [CAP73552.1]; unnamed protein product [CAP70932.1]; ORF [CDP28450.1]
GT17 (1): unnamed protein product [CAP69317.1]
GT20 (3): unnamed protein product [CAP62044.1]; ORF [CDP22899.1]; Putative Glycosyltransferase Family 20 [CDP29756.1]
GT21 (1): unnamed protein product [CAP73364.1]
GT22 (4): unnamed protein product [CAP60389.1]; unnamed protein product (fragment) [CAP68773.1]; unnamed protein product [CAP69128.1]; unnamed protein product [CAP71705.1]
GT24 (1): Pa5D0098 [CAD60785.1]
GT31 (2): unnamed protein product [CDP24682.1]; ORF [CDP29100.1]
GT32 (5): unnamed protein product [CAP67577.1]; Pa_7_3680 [CAP68318.1]; unnamed protein product [CAP68359.1]; unnamed protein product [CAP71672.1]; unnamed protein product [CAP73255.1]
GT33 (1): unnamed protein product [CAP65429.1]
GT34 (2): unnamed protein product [CAP69563.1]; unnamed protein product [CAP70731.1]
GT35 (1): unnamed protein product [CAP67393.1]
GT39 (2): Pa_1_20990 [CAP60828.1]; unnamed protein product [CAP69590.1]
GT41 (1): unnamed protein product [CAP72820.1]
GT48 (1): unnamed protein product [CAP64563.1]
GT50 (1): Pa_5_4930 (Pa5G0040) [CAD60578.1]
GT55 (1): unnamed protein product [CAP65753.1]
GT57 (2): unnamed protein product [CAP68563.1]; unnamed protein product [CAP69305.1]
GT58 (1): unnamed protein product [CAP65337.1]
GT59 (1): unnamed protein product [CAP67237.1]
GT62 (3): unnamed protein product [CAP71426.1]; Pa_2_12980 [CAP73945.1]; unnamed protein product [CAP69257.1]
GT66 (1): unnamed protein product [CAP64953.1]
GT69 (3): unnamed protein product [CAP61615.1]; unnamed protein product [CAP71643.1]; ORF [CDP28451.1]
GT76 (1): unnamed protein product [CAP66741.1]
GT90 (3): unnamed protein product (probable fragment) [CAP65917.1]; unnamed protein product [CDP32535.1]; ORF [CDP22561.1]
GT139 (2): PODANS_4_7850 [CAP66714.1]; Putative Glycosyltransferase [CDP28449.1]
GTnc (10): unnamed protein product [CAP61640.1]; unnamed protein product [CAP61799.1]; unnamed protein product [CAP67509.1]; unnamed protein product [CAP73256.1]; unnamed protein product [CAP73327.1]; unnamed protein product [CAP73654.1]; unnamed protein product, partial [CAP71321.1]; Putative Glycosyltransferase [CDP31593.1]; Putative Glycosyltransferase [CDP31972.1]; PODANS_7_1950 [CAP68499.1]
PL1 (4): Pa_5_1860 [CAP61917.1]; Pa_5_1370 [CAP61975.1]; Pa_6_9640 [CAP65463.1]; unnamed protein product [CAP67496.1]
PL3 (2): Pa_5_10960 [CAP65892.1]; Pa_4_1490 [CDP27896.1]
PL4 (1): unnamed protein product [CAP61756.1]
PL35 (2): ORF (fragment) [CDP24220.1]; PODANS_1_18320 (fragment) [CAP67961.1]
PL42 (1): Putative protein of unknown function (fragment) [CDP22308.1]
CE1 (5): unnamed protein product [CAP71192.1]; Pa_6_6700 [CAP71713.1]; unnamed protein product [CAP71792.1]; unnamed protein product [CAP61115.1]; Pa_3_9660 (fragment) [CAP70910.1]
CE1+CBM1 (2): Pa_1_4870 [CAP60171.1]; Pa_5_12620 [CAP62142.1]
CE3 (3): unnamed protein product [CAP59760.1]; unnamed protein product [CAP61514.1]; unnamed protein product [CAP71603.1]
CE3+CBM1 (1): Pa_1_15210 [CAP67628.1]
CE4 (3): unnamed protein product [CAP64746.1]; unnamed protein product [CAP65640.1]; unnamed protein product [CAP68000.1]
CE5 (6): unnamed protein product [CAP59755.1]; unnamed protein product [CAP65625.1]; unnamed protein product [CAP67123.1]; unnamed protein product [CAP67636.1]; unnamed protein product [CAP61068.1]; Putative Carbohydrate Esterase Family 5 [CDP32453.1]
CE5+CBM1 (1): Pa_5_12330 [CAP62281.1]
CE8 (1): Pa_4_7580 [CAP66743.1]
CE9 (1): unnamed protein product [CAP66617.1]
CE12 (1): Pa_1_22170 [CAP67203.1]
CE15 (2): 4-O-methyl-glucuronoyl methylesterase (PaGE3) [CAP65970.1]; PaGE2 [CDP22312.1]
CE16 (1): ORF [CDP24658.1]
CEnc (4): unnamed protein product [CAP67115.1]; unnamed protein product [CAP71428.1]; unnamed protein product [CAP71774.1]; Pa_1_17160 [CAP67836.1]
CEnc+CBM1 (2): Pa_5_320 [CAP62092.1]; Pa_1_24510 [CAP67448.1]
AA1 (13): Putative Precursor of Iron transport multicopper oxidase FET3 [CAP71052.1]; Pa_5_9860 [CAP64719.1]; Putative laccase precursor [CAP65571.1]; laccase (Lac2;Pa_5_1200) [CAP61995.1]; Pa_1_15470 [CAP67656.1]; unnamed protein product [CDP31732.1]; unnamed protein product [CDP31240.1]; unnamed protein product [CAP64870.1]; unnamed protein product [CDP30774.1]; ORF [CDP25016.1]; Putative laccase precursor [CDP29442.1]; Putative laccase precursor [CDP31802.1]; ORF [CDP28189.1]
AA2 (1): ORF (fragment) [CDP22930.1]
AA3 (28): unnamed protein product [CAP67480.1]; Pa_6_8060 [CAP71875.1]; unnamed protein product [CAP67183.1]; Pa_5_4870 [CDP31075.1]; Pa_2_7270 / Putative GMC oxidoreductase possibly involved in aflatoxin biosynthesis, member of the aflatoxin cluster [CAP73339.1]; ORF [CDP22349.1]; ORF [CDP23961.1]; ORF [CDP24709.1]; ORF [CDP24859.1]; ORF [CDP26593.1]; ORF [CDP27814.1]; ORF [CDP27986.1]; ORF [CDP27995.1]; ORF [CDP28753.1]; ORF [CDP28838.1]; ORF [CDP29061.1]; Pa_5_4150 [CDP29384.1]; Pa_5_5180 [CDP29496.1]; Putative GMC oxidoreductase [CDP29676.1]; Putative GMC oxidoreductase [CDP29677.1]; Putative GMC oxidoreductase [CDP30107.1]; Pa_6_11490 [CDP30361.1]; Putative GMC oxidoreductase [CDP30930.1]; Putative GMC oxidoreductase [CDP31201.1]; Putative GMC oxidoreductase [CDP31277.1]; Putative GMC oxidoreductase [CDP31667.1]; ORF (possible fragment) [CDP27647.1]; ORF [CDP31727.1]
AA4 (4): ORF [CDP24595.1]; ORF [CDP26759.1]; Putative vanillyl-alcohol oxidase [CDP29831.1]; ORF (fragment) [CDP22417.1]
AA5 (2): Pa_1_18310 [CDP24219.1]; Pa_1_7300 [CDP23078.1]
AA6 (1): unnamed protein product [CAP60339.1]
AA7 (2): ORF [CAP73004.1]; unnamed protein product [CAP69207.1]
AA8 (6): ORF [CDP24533.1]; ORF [CDP24536.1]; Putative protein of unknown function [CDP32865.1]; Putative protein of unknown function (fragment) [CDP32840.1]; ORF [CDP22306.1]; Pa_4_9760 [CDP28108.1]
AA8+AA3 (1): cellobiose dehydrogenase (PaCDHB;PODANS_0_280) [CAP61651.1]
AA8+AA3+CBM1 (1): Pa_7_265 [CAP68427.1]
AA9 (25): Pa_0_270 [CAP61650.1]; Pa_5_4100 (fragment) [CAP64865.1]; Pa_5_6950 [CAP65111.1]; Pa_5_10660 [CAP65855.1]; Pa_5_10760 [CAP65866.1]; Pa_5_11630 (fragment) [CAP65971.1]; lytic cellulose monooxygenase (C1-hydroxylating) (Pa_4_7570;PaLPMO9D) [CAP66744.1]; Pa_1_21900 (fragment) [CAP67176.1]; Pa_1_22150 (fragment) [CAP67201.1]; Pa_6_11220 [CAP67466.1]; Pa_6_11370 [CAP67481.1]; Pa_6_11470 [CAP67493.1]; Pa_7_5030 [CAP68173.1]; Pa_7_3770 [CAP68309.1]; Pa_7_3390 [CAP68352.1]; lytic cellulose monooxygenase (C1-hydroxylating) (Pa_6_7780;PaLPMO9F) [CAP71839.1]; Pa_2_1700 [CAP72740.1]; Pa_2_4860 (PaLPMO9G) [CAP73072.1]; Pa_2_7040 [CAP73311.1]; Pa_2_7120 [CAP73320.1]; Pa_3_190 [CAP61048.1]; Pa_3_2580 [CAP70156.1]; Pa_3_3310 [CAP70248.1]; Putative Glycoside Hydrolase Family 61 [CDP30131.1]; Putative Glycoside Hydrolase Family 61 [CDP30928.1]
AA9+CBM1 (8): Pa_1_500 [CAP59702.1]; Pa_4_350 [CAP61395.1]; lytic cellulose monooxygenase 9H (C1-hydroxylating/C4-dehydrogenating) also active on hemicelluloses (PaLPMO9H; Pa_4_1020) [CAP61476.1]; Pa_5_8940 [CAP64619.1]; Pa_1_22040 [CAP67190.1]; lytic cellulose monooxygenase (C1-hydroxylating) (PaLPMO9E; PaAA9E; Pa_1_16300) [CAP67740.1]; Lytic cellulose monooxygenase (C4-dehydrogenating) (Gh61B;Pa_7_3160;PaLPMO9B) [CAP68375.1]; lytic cellulose monooxygenase (C1-hydroxylating/C4-dehydrogenating) (Gh61A;Pa_2_6530;PaLPMO9A) [CAP73254.1]
AA11 (5): unnamed protein product [CAP73493.1]; unnamed protein product [CAP70884.1]; unnamed protein product [CAP73406.1]; unnamed protein product [CAP67048.1]; unnamed protein product (fragment) [CAP60218.1]
AA12 (4): PODANS_4_4850 [CAP67040.1]; PODANS_4_7310 [CAP66770.1]; PODANS_2_14140/Putative L-sorbosone dehydrogenase [CAP61017.1]; ORF [CDP24917.1]
AA13+CBM20 (1): Pa_3_10650 (fragment) [CAP61339.1]
AA14 (1): PODANS_5_7280 (fragment) [CDP29754.1]
AA16 (1): Pa_7_15 [CDP32864.1]
CBM1 (1): Pa_7_3570 [CBX32766.1]
CBM1+CE15 (1): 4-O-methyl-glucuronoyl methylesterase / glucuronoyl cinnamylesterase (PaGE1; Pa_0_910; PODANSg148) [CAP60908.1]
CBM1+CE16 (1): Pa_5_11290 [CDP30204.1]
CBM1+GH10 (1): Pa_5_7040 [CAP65124.1]
CBM1+GH5 (1): Pa_1_5990 [CAP60294.1]
CBM1+GH6 (1): cellobiohydrolase (PaCel6A;Pa_0_1250) [CAP60942.1]
CBM18 (1): unnamed protein product [CAP62315.1]
CBM18+CBM18 (1): Pa_5_3440 [CAP64790.1]
CBM18+CBM18+CBM18 (2): unnamed protein product [CAP65615.1]; unnamed protein product [CAP67127.1]
CBM18+CBM18+CBM18+CBM18 (1): unnamed protein product [CAP64789.1]
CBM18+CBM18+CBM18+CBM18+CBM18 (1): unnamed protein product [CAP65875.1]
CBM18+CBM18+GH18 (1): unnamed protein product [CAP65874.1]
CBM18+CE4+CBM18 (1): Pa_1_4780 [CAP60162.1]
CBM18+GH16 (1): Pa_7_630 [CAP65735.1]
CBM21 (1): unnamed protein product [CAP68177.1]
CBM35+GH26 (1): endo-β-1,4-mannanase (PaMan26A;Pa_5_1950) [CAP61906.1]
CBM48 (2): unnamed protein product [CAP61721.1]; unnamed protein product [CAP73871.1]
CBM48+GH13 (1): unnamed protein product [CAP71190.1]
CBM50 (2): unnamed protein product [CAP59788.1]; ORF [CDP28701.1]
CBM50+CBM18+GH18 (4): unnamed protein product [CAP61951.1]; unnamed protein product [CAP73555.1]; unnamed protein product [CAP70232.1]; ORF [CDP29076.1]
CBM50+CBM50 (1): ORF [CDP29342.1]
CBM50+CBM50+CBM18+GH18 (2): unnamed protein product [CAP65303.1]; unnamed protein product [CAP67126.1]
CBM50+CBM50+CBM50 (1): ORF [CDP29078.1]
CBM50+CBM50+CBM50+CBM18+GH18 (1): unnamed protein product [CAP66963.1]
CBM50+CBM50+CBM50+CBM50+CBM18+GH18 (1): unnamed protein product [CAP65316.1]
CBM52 (2): Pa_7_11490 [CAP69193.1]; Pa_5_245 [CAP62101.1]
CBM87+CE18 (1): Pa_4_2230 [CAP61625.1]

Name of this entry: Podospora anserina S mat+.